A KEGG organism pathway
Organism: Azorhizobium caulinodans (Prokaryotes > Bacteria > Alphaproteobacteria > Azorhizobium)
Derived from the reference map by orthology, which does not show that the pathway is active here.

[Interactions and regulation (reference wiring, genes placed by orthology)]
  AZC_0058 [MMAB] activates Cob(II)alamin by binding.
  Cobamide coenzyme activates AZC_1772 [MUT]/AZC_1773 [MUT].
  Cobamide coenzyme binds argK.
  argK binds AZC_1772 [MUT]/AZC_1773 [MUT].

[Genes]
  AZC_0058: cobalamin adenosyltransferase [K00798; EC 2.5.1.17]
  argK (AZC_3654): putative periplasmic protein kinase [K07588; EC 3.6.5.-]
  argK (AZC_1535): ArgK protein [K07588; EC 3.6.5.-]
  AZC_1772: methylmalonyl-CoA mutase [K01847; EC 5.4.99.2]
  AZC_1773: putative methylmalonyl-CoA mutase [K01847; EC 5.4.99.2]
  AZC_4341: 5-methyltetrahydrofolate-homocysteine methyltransferase [K00548; EC 2.1.1.13]

Name of this pathway: Cobalamin transport and metabolism - Azorhizobium caulinodans
KEGG pathway azc04980
Class: Organismal Systems > Digestive system
